Organism: Mesorhizobium sanjuanii. Proteins placed by automatic annotation (unreviewed entries).

Other members. Genes: nifB (CN311_16835, A0A2A6FE07), nifN (CN311_02525, A0A2A6FKV6), CN311_02520 (A0A2A6FLR9)

Pathway: Fe-Mo cofactor biosynthesis (cofactor biosynthesis) in Mesorhizobium sanjuanii.
